One subsystem of Gut microbiome atlas model msp_1838, a genome-scale metabolic model of unclassified Fusobacterium (metagenomic species pangenome msp_1838): 16 reactions.
The model file names no subsystems; reactions are grouped by the subsystem or pathway that their identifiers have in BiGG, VMH, KEGG or MetaCyc, so a group may be only a fragment of its pathway.

- 2 NAD + CoA + Mevalonic acid ⇌ 2 NADH + 2 H+ + HMG-CoA in the cytosol. (R)-Mevalonate:NAD+ oxidoreductase (CoA-acetylating) (EC 1.1.1.88), no gene assigned.
- ATP + 5-phosphomevalonate ⇌ ADP + 5-diphosphomevalonate in the cytosol. ATP:(R)-5-phosphomevalonate phosphotransferase (EC 2.7.4.2), no gene assigned.
- ATP + 5-diphosphomevalonate → ADP + Phosphate + CO2 + Isopentenyldiphosphate in the cytosol. ATP:(R)-5-diphosphomevalonate carboxy-lyase (dehydrating) (EC 4.1.1.33), no gene assigned.
- Isopentenyldiphosphate ⇌ DMAPP in the cytosol. Isopentenyl-diphosphate delta3-delta2-isomerase (EC 5.3.3.2), no gene assigned.
- Isopentenyldiphosphate + DMAPP → PPi + Geranyldiphosphate in the cytosol. Dimethylallyl-diphosphate:isopentenyl-diphosphate (EC 2.5.1.1, 2.5.1.10, 2.5.1.29), no gene assigned.
- Isopentenyldiphosphate + Geranyldiphosphate → PPi + Farnesyldiphosphate in the cytosol. Geranyl-diphosphate:isopentenyl-diphosphate geranyltrans-transferase (EC 2.5.1.1, 2.5.1.10, 2.5.1.29), no gene assigned.
- Isopentenyldiphosphate + Farnesyldiphosphate → PPi + Geranylgeranyl diphosphate in the cytosol. trans,trans-Farnesyl-diphosphate:isopentenyl-diphosphate (EC 2.5.1.29), no gene assigned.
- 7 Isopentenyldiphosphate + Farnesyldiphosphate → 7 PPi + all trans Decaprenyl diphosphate in the cytosol. decaprenyl synthase (EC 2.5.1.91), no gene assigned.
- 7 Isopentenyldiphosphate + trans,trans,cis-Geranylgeranyl diphosphate → 7 PPi + Bactoprenyl diphosphate in the cytosol. di-trans,poly-cis-Decaprenyl-diphosphate:isopentenyl-diphosphate (EC 2.5.1.31), no gene assigned.
- CTP + 2-C-methyl-D-erythritol4-phosphate ⇌ PPi + 4--cytidine5-diphospho-2-C-methyl-D-erythritol in the cytosol. CTP: 2-C-Methyl-D-erythritol 4-phosphate cytidylyltransferase (EC 2.7.7.60), no gene assigned.
- ATP + 4--cytidine5-diphospho-2-C-methyl-D-erythritol ⇌ ADP + 2-phospho-4--cytidine5-diphospho-2-C-methyl-D-erythritol in the cytosol. ATP: 4-(Cytidine 5'-diphospho)-2-C-methyl-D-erythritol (EC 2.7.1.148), no gene assigned.
- CMP + 2-C-methyl-D-erythritol2-4-cyclodiphosphate → 2-phospho-4--cytidine5-diphospho-2-C-methyl-D-erythritol in the cytosol. 2-Phospho-4-(cytidine 5'-diphospho)-2-C-methyl-D-erythritol (EC 4.6.1.12), no gene assigned.
- NADP + 2-C-methyl-D-erythritol4-phosphate ⇌ NADPH + H+ + 1-deoxy-D-xylulose5-phosphate in the cytosol. 1-Deoxy-D-xylulose-5-phosphate isomeroreductase (EC 1.1.1.267), no gene assigned.
- 2-C-methyl-D-erythritol2-4-cyclodiphosphate + 2 Reducedferredoxin ⇌ H2O + 1-Hydroxy-2-methyl-2-butenyl 4-diphosphate + 2 Oxidizedferredoxin in the cytosol. (E)-4-hydroxy-3-methylbut-2-en-1-yl-diphosphate:oxidized ferredoxinoxidoreductase (hydrating) (EC 1.17.7.1), no gene assigned.
- NADPH + H+ + 1-Hydroxy-2-methyl-2-butenyl 4-diphosphate → H2O + NADP + Isopentenyldiphosphate in the cytosol. isopentenyl-diphosphate:NAD(P)+ oxidoreductase (EC 1.17.1.2), no gene assigned.
- NADH + H+ + 1-Hydroxy-2-methyl-2-butenyl 4-diphosphate → H2O + NAD + DMAPP in the cytosol. 1-hydroxy-2-methyl-2-(E)-butenyl 4-diphosphate reductase (dmpp) (EC 1.17.1.2), no gene assigned.

Subsystem: Terpenoid backbone biosynthesis